One subsystem of AGORA2 Streptococcus equi subsp zooepidemicus ATCC 35246, a genome-scale metabolic model of Streptococcus equi subsp zooepidemicus ATCC 35246, version 2.01: 20 reactions and 14 genes.

1. 4-amino-4-deoxychorismate synthase, EC 2.6.1.85
   chorismate + L-glutamine => 4-amino-4-deoxychorismate + L-glutamate  (cytosol)
   Genes: 1051072.7.1991_22.peg or 1051072.7.1992_21.peg

2. 4-aminobenzoate synthase, EC 4.1.3.38
   4-amino-4-deoxychorismate => 4-Aminobenzoate + H+ + Pyruvate  (cytosol)
   Genes: 1051072.7.1991_22.peg

3. dihydropteroate synthase, EC 2.5.1.15
   2-Amino-4-hydroxy-6-hydroxymethyl-7,8-dihydropteridine + 4-Aminobenzoate => Dihydropteroate + H2O  (cytosol)
   Genes: SESEC_RS05595

4. dihydrofolate synthase, EC 6.3.2.12
   ATP + Dihydropteroate + L-glutamate => ADP + 7,8-Dihydrofolate + H+ + phosphate  (cytosol)
   Genes: 1051072.7.1159_11_19.peg

5. dihydrofolate reductase, EC 1.5.1.3
   7,8-Dihydrofolate + NADP+ <=> Folate + NADPH  (cytosol)
   Genes: SESEC_RS05670

6. Dihydrofolate Reductase, EC 1.5.1.3
   7,8-Dihydrofolate + H+ + NADPH <=> NADP+ + 5,6,7,8-Tetrahydrofolate  (cytosol)
   Genes: 1051072.7.1176_12.peg

7. TetrahydrofolateL-glutamate gamma-ligase (ADP-forming), EC 6.3.2.17
   ATP + L-glutamate + 5,6,7,8-Tetrahydrofolate => ADP + H+ + phosphate + Tetrahydrofolyl-[Glu](2)  (cytosol)
   Genes: 1051072.7.1159_11_19.peg

8. Formate-Tetrahydrofolate Ligase, EC 6.3.2.17
   ATP + Formate + 5,6,7,8-Tetrahydrofolate => 10-Formyltetrahydrofolate + ADP + phosphate  (cytosol)
   Genes: SESEC_RS04965

9. Folylpolyglutamate Synthetase (10Fthf), EC 6.3.2.17
   10-Formyltetrahydrofolate + ATP + 4 L-glutamate => 10-formyltetrahydrofolate-[Glu](5) + ADP + 3 H2O + H+ + phosphate  (cytosol)
   Genes: SESEC_RS05605 and SESEC_RS05605

10. Methenyltetrahydrofolate Cyclohydrolase, EC 3.5.4.9
   H2O + 5,10-Methenyltetrahydrofolate <=> 10-Formyltetrahydrofolate + H+  (cytosol)
   Genes: SESEC_RS04965 or (SESEC_RS02960 and SESEC_RS02960)

11. dihydropteroate synthase, EC 2.5.1.15
   2-Amino-4-hydroxy-6-hydroxymethyl-7,8-dihydropteridine diphosphate + 4-Aminobenzoate => Dihydropteroate + Diphosphate  (cytosol)
   Genes: 1051072.7.1157.peg

12. dihydroneopterin aldolase, EC 4.1.2.25
   Dihydroneopterin => 2-Amino-4-hydroxy-6-hydroxymethyl-7,8-dihydropteridine + glycolaldehyde  (cytosol)
   Genes: 1051072.7.1156_7.peg

13. 2-amino-4-hydroxy-6-hydroxymethyldihydropteridine diphosphokinase, EC 2.7.6.3
   2-Amino-4-hydroxy-6-hydroxymethyl-7,8-dihydropteridine + ATP => 2-Amino-4-hydroxy-6-hydroxymethyl-7,8-dihydropteridine diphosphate + AMP + H+  (cytosol)
   Genes: 1051072.7.1155.peg

14. 5-Formethyltetrahydrofolate Cyclo-Ligase, EC 6.3.3.2
   5-formyltetrahydrofolate(2-) + ATP => ADP + 5,10-Methenyltetrahydrofolate + phosphate  (cytosol)
   Genes: SESEC_RS01125

15. Methylenetetrahydrofolate Dehydrogenase (NADP), EC 1.5.1.5
   5,10-Methylenetetrahydrofolate + NADP+ <=> 5,10-Methenyltetrahydrofolate + NADPH  (cytosol)
   Genes: SESEC_RS02960 and SESEC_RS02960

16. GTP 7, 8-8, 9-Dihydrolase, EC 3.5.4.16
   GTP + H2O => Formamidopyrimidine nucleoside triphosphate  (cytosol)
   Genes: SESEC_RS05600

17. Formamidopyrimidine Nucleoside Triphosphate 7, 8-8, 9-Dihydrolase, EC 3.5.4.16
   Formamidopyrimidine nucleoside triphosphate + H2O => 2,5-Diaminopyrimidine nucleoside triphosphate + Formate + H+  (cytosol)
   Genes: SESEC_RS05600

18. GTP 7, 8-8, 9-Dihydrolase, EC 3.5.4.16
   2,5-Diaminopyrimidine nucleoside triphosphate => 2,5-Diamino-6-(5-triphosphoryl-3,4-trihydroxy-2-oxopentyl)- amino-4-oxopyrimidine  (cytosol)
   Genes: SESEC_RS05600

19. 2-Amino-4-Hydroxy-6- (Erythro-1, 2, 3-Trihydroxypropyl) Dihydropteridine Triphosphate 7, 8-8, 9-Dihydrolase, EC 3.5.4.16
   7,8-dihydroneopterin 3-triphosphate(4-) + H2O => 2,5-Diamino-6-(5-triphosphoryl-3,4-trihydroxy-2-oxopentyl)- amino-4-oxopyrimidine  (cytosol)
   Genes: SESEC_RS05600

20. 5-Methyltetrahydrofolate:NAD+ Oxidoreductase / Ec:1.5.1.20
   5-Methyltetrahydrofolate + NAD+ <=> 2 H+ + 5,10-Methylenetetrahydrofolate + NADH  (cytosol)

Genes: 1051072.7.1991_22.peg, 1051072.7.1992_21.peg, SESEC_RS05670, 1051072.7.1176_12.peg, 1051072.7.1159_11_19.peg, 1051072.7.1156_7.peg, SESEC_RS05595, 1051072.7.1157.peg, SESEC_RS05605, SESEC_RS01125, SESEC_RS04965, 1051072.7.1155.peg, SESEC_RS02960, SESEC_RS05600

Subsystem: Folate metabolism